pyridoxal 5'-phosphate biosynthesis II

Organism: Quercus suber
Source: CorkoakCyc enzyme list, placed on PMN pathways by enzyme name (computationally predicted pathway/genome database)

Identifier: PWY-6466
Synonyms: vitamin B6 biosynthesis
Pathway class: Vitamin B6 Biosynthesis
Linked pathways: pyridoxal 5'-phosphate -> 4-amino-2-methyl-5-diphosphomethylpyrimidine biosynthesis II; D-glyceraldehyde 3-phosphate -> Glycolysis; D-ribose 5-phosphate -> pentose phosphate pathway (non-oxidative branch); L-glutamine -> L-glutamine biosynthesis I
Evidence in the reference record: experimental
References: PMID 20919991, 15771487, 16157873, 19523954, 14764090, 12271461, 12649274, 9791124

Summary (from the reference record of this pathway):
Pyridoxal-5'-phosphate (PLP, vitamin B6) is an essential cofactor in all living systems [PMID 7748903]. It plays an important role in amino acid and carbohydrate metabolism and has also been implicated in singlet oxygen resistance [PMID 11701851]. Some anaerobic bacteria, such as E. coli, synthsize pyridoxal 5'-phosphate from D-erythrose-4-phosphate and 1-deoxy-D-xylulose 5-phosphate in a multistep pathway, as described in pyridoxal 5'-phosphate biosynthesis I in MetaCyc. However, most bacteria, as well as archaebacteria, fungi, and plants synthesize PLP in a single complex reaction, as described in here. The reaction is catalyzed by the pyridoxal 5'-phosphate synthase complex, a dimeric complex that includes two different subunits [PMID 16030023]. The glutamine hydrolase subunit (encoded by pdxT) catalyzes the hydrolysis of L-glutamine, producing L-glutamate and ammonia [PMID 14585832]. The ammonia is not released from the enzyme - instead, it is channeled to the active site of the synthase subunit (pdxS) by a 100Å tunnel. The synthase subunit (Pdx1, pdxS) condenses the ammonium with D-ribose-5-phosphate and D-glyceraldehyde-3-phosphate in a complex series of reactions and produces pyridoxal 5'-phosphate [PMID 18271580]. The purified proteins have been used in vitro in a reconstituted system [PMID 15771487], and a detailed model for the enzyme's mechanism has been suggested [PMID 17189272, 18271580, 18260082, 18516049].

Reaction steps:
1. aldehydo-D-ribose 5-phosphate + D-glyceraldehyde 3-phosphate + L-glutamine => H+ + pyridoxal 5'-phosphate + L-glutamate + phosphate + 3 H2O (EC 4.3.3.6; RXN-11322)
   enzyme: pyridoxal 5'-phosphate synthase, encoded by LOC112017428, LOC112018845, LOC111994554, LOC112030032, LOC112031404, LOC112035279, LOC111985998, LOC112002014

Genes (8): LOC112017428, LOC112018845, LOC111994554, LOC112030032, LOC112031404, LOC112035279, LOC111985998, LOC112002014
